Prephenate biosynthesis in Lysobacter daejeonensis GH1-9

Class: Metabolic intermediate biosynthesis. Proteins placed by automatic annotation (unreviewed entries).

Sub-pathway: prephenate from chorismate
Step 1 of 1: chorismate mutase (EC 5.4.99.5); prephenate dehydratase (EC 4.2.1.51). Genes: N800_04700 (A0A0A0EW00)
  chorismate = prephenate [RHEA:13897]
  prephenate + H(+) = 3-phenylpyruvate + CO2 + H2O [RHEA:21648]
